A KEGG organism pathway
Organism: Pectobacterium polonicum (Prokaryotes > Bacteria > Enterobacteria > Pectobacterium)
The steps and any description are KEGG's general ones. This genome's genes are matched to them by orthology.
Only part of this genome's gene assignments is listed here.

Reaction sequence 1 (genes listed for only part of it):
Step 1: L-Glutamate => 4-Aminobutanoate. Reaction R00261.
Step 2: 4-Aminobutanoate <=> Succinate semialdehyde. 4-Aminobutanoate + 2-Oxoglutarate <=> Succinate semialdehyde + L-Glutamate (R01648, EC 2.6.1.19). Catalysed by 4-aminobutyrate aminotransferase: LW347_11435.
Step 3: Succinate semialdehyde => Succinate. Succinate semialdehyde + NAD+ + H2O <=> Succinate + NADH + H+ (R00713, EC 1.2.1.16). Catalysed by succinate-semialdehyde dehydrogenase / glutarate-semialdehyde dehydrogenase: LW347_11430. Alternatively: Succinate semialdehyde + NADP+ + H2O <=> Succinate + NADPH + H+ (R00714, EC 1.2.1.16, 1.2.1.79). Catalysed by succinate-semialdehyde dehydrogenase / glutarate-semialdehyde dehydrogenase: LW347_11430.

Further reactions:
- Acetyl-CoA <=> Acetoacetyl-CoA. 2 Acetyl-CoA <=> CoA + Acetoacetyl-CoA (R00238, EC 2.3.1.9). Catalysed by acetyl-CoA C-acetyltransferase: LW347_06405.
- Acetoacetyl-CoA <=> Acetoacetate. Acetoacetyl-CoA + Acetate <=> Acetoacetate + Acetyl-CoA (R01359, EC 2.8.3.8). Catalysed by acetate CoA/acetoacetate CoA-transferase alpha subunit: atoD (LW347_06415); acetate CoA/acetoacetate CoA-transferase beta subunit: LW347_06410.
- Succinate <=> Fumarate. Quinone + Succinate <=> Hydroquinone + Fumarate (R02164, EC 1.3.5.1). Catalysed by succinate dehydrogenase flavoprotein subunit: sdhA (LW347_06800); succinate dehydrogenase cytochrome b subunit: sdhC (LW347_06790); succinate dehydrogenase membrane anchor subunit: sdhD (LW347_06795); succinate dehydrogenase flavoprotein subunit: frdA (LW347_19085); succinate dehydrogenase iron-sulfur subunit: LW347_19090; succinate dehydrogenase subunit C: frdC (LW347_19095); succinate dehydrogenase subunit D: frdD (LW347_19100).
- Pyruvate => Acetyl-CoA. Acetyl-CoA + Formate <=> CoA + Pyruvate (R00212, EC 2.3.1.54). Catalysed by formate C-acetyltransferase: pflB (LW347_09045).
- Pyruvate => (S)-2-Acetolactate. (S)-2-Acetolactate + CO2 <=> 2 Pyruvate (R00226, EC 2.2.1.6). Catalysed by acetolactate synthase I/II/III large subunit: ilvG (LW347_01070), alsS (LW347_03490), ilvI (LW347_18310), ilvB (LW347_18395); acetolactate synthase I/III small subunit: ilvN (LW347_18305), ilvN (LW347_18400); acetolactate synthase II small subunit: ilvM (LW347_01075).
- (S)-2-Acetolactate => (R)-Acetoin. (S)-2-Acetolactate <=> (R)-Acetoin + CO2 (R02948, EC 4.1.1.5). Catalysed by acetolactate decarboxylase: budA (LW347_03485).
- (R)-Acetoin <=> (R,R)-Butane-2,3-diol. (R,R)-Butane-2,3-diol + NAD+ <=> (R)-Acetoin + NADH + H+ (R02946, EC 1.1.1.4). Catalysed by meso-butanediol dehydrogenase / (S,S)-butanediol dehydrogenase / diacetyl reductase: LW347_01820.
- Diacetyl => (R)-Acetoin. (R)-Acetoin + NAD+ <=> Diacetyl + NADH + H+ (R02855, EC 1.1.1.303). Catalysed by meso-butanediol dehydrogenase / (S,S)-butanediol dehydrogenase / diacetyl reductase: LW347_01820.
- Diacetyl => (S)-Acetoin. Diacetyl + NADH + H+ <=> (S)-Acetoin + NAD+ (R09078, EC 1.1.1.304). Catalysed by meso-butanediol dehydrogenase / (S,S)-butanediol dehydrogenase / diacetyl reductase: LW347_01820.
- (S)-Acetoin <=> (S,S)-Butane-2,3-diol. (S,S)-Butane-2,3-diol + NAD+ <=> (S)-Acetoin + NADH + H+ (R03707, EC 1.1.1.76). Catalysed by meso-butanediol dehydrogenase / (S,S)-butanediol dehydrogenase / diacetyl reductase: LW347_01820.
- Pyruvate => Acetyl-CoA. 2 Reduced ferredoxin + Acetyl-CoA + CO2 + 2 H+ <=> 2 Oxidized ferredoxin + Pyruvate + CoA (R01196, EC 1.2.7.1). Catalysed by pyruvate-ferredoxin/flavodoxin oxidoreductase: nifJ (LW347_03870).
- Butanal => Butanoyl-CoA. Butanal + CoA + NAD+ <=> Butanoyl-CoA + NADH + H+ (R01172, EC 1.2.1.10). Catalysed by acetaldehyde dehydrogenase / alcohol dehydrogenase: adhE (LW347_10385).
- Butanoyl-CoA <=> Butanoic acid. Butanoyl-CoA + Acetate <=> Butanoic acid + Acetyl-CoA (R01179, EC 2.8.3.8). Catalysed by acetate CoA/acetoacetate CoA-transferase alpha subunit: atoD; acetate CoA/acetoacetate CoA-transferase beta subunit: LW347_06410.
- Crotonoyl-CoA <=> (S)-3-Hydroxybutanoyl-CoA. (S)-3-Hydroxybutanoyl-CoA <=> Crotonoyl-CoA + H2O (R03026, EC 4.2.1.17). Catalysed by 3-hydroxyacyl-CoA dehydrogenase / enoyl-CoA hydratase / 3-hydroxybutyryl-CoA epimerase: fadJ (LW347_14430); 3-hydroxyacyl-CoA dehydrogenase / enoyl-CoA hydratase / 3-hydroxybutyryl-CoA epimerase / enoyl-CoA isomerase: fadB (LW347_01220).
- (S)-3-Hydroxybutanoyl-CoA <=> Acetoacetyl-CoA. (S)-3-Hydroxybutanoyl-CoA + NAD+ <=> Acetoacetyl-CoA + NADH + H+ (R01975, EC 1.1.1.35). Catalysed by 3-hydroxyacyl-CoA dehydrogenase / enoyl-CoA hydratase / 3-hydroxybutyryl-CoA epimerase: fadJ; 3-hydroxyacyl-CoA dehydrogenase / enoyl-CoA hydratase / 3-hydroxybutyryl-CoA epimerase / enoyl-CoA isomerase: fadB.
- (S)-3-Hydroxybutanoyl-CoA <=> (R)-3-Hydroxybutanoyl-CoA (R03276, EC 5.1.2.3). Catalysed by 3-hydroxyacyl-CoA dehydrogenase / enoyl-CoA hydratase / 3-hydroxybutyryl-CoA epimerase: fadJ; 3-hydroxyacyl-CoA dehydrogenase / enoyl-CoA hydratase / 3-hydroxybutyryl-CoA epimerase / enoyl-CoA isomerase: fadB.
- meso-2,3-Butanediol <=> (R)-Acetoin. meso-2,3-Butanediol + NAD+ <=> (R)-Acetoin + NADH + H+ (R10505, EC 1.1.1.-). Catalysed by meso-butanediol dehydrogenase / (S,S)-butanediol dehydrogenase / diacetyl reductase: LW347_01820.

The pathway described above: Butanoate metabolism - Pectobacterium polonicum
KEGG pathway ppoo00650
Class: Metabolism > Carbohydrate metabolism
